2763671.3 (emmamglass/ProbioticsAndWomensHealth): Phenylalanine, tyrosine and tryptophan biosynthesis
Organism: Jingyaoa shaoxingensis
22 reactions and 28 genes.
The model file names no subsystems; reactions are grouped by the subsystem or pathway that their identifiers have in BiGG, VMH, KEGG or MetaCyc, so a group may be only a fragment of its pathway.
The model names genes by KEGG entries, such as rob:CK5_17110. These are probably homologs, not this organism's own genes.

1. shikimate:NAD+ 3-oxidoreductase, EC 1.1.1.-, 1.1.1.282
   Shikimate + NAD <-> 3-Dehydroshikimate + NADH + H+  (cytosol)
   Genes: rob:CK5_17110 or rob:CK5_17130

2. Shikimate 5-Dehydrogenase, EC 1.1.1.25, 1.1.1.282
   NADP + Shikimate <-> NADPH + H+ + 3-Dehydroshikimate  (cytosol)
   Genes: rob:CK5_17110 or rob:CK5_17130

3. 3-DEHYDROQUINATE-DEHYDRATASE-RXN, EC 4.2.1.10
   5-Dehydroquinate <-> H2O + 3-Dehydroshikimate  (cytosol)
   Genes: rob:CK5_17060

4. L-quinate:NADP+ 3-oxidoreductase, EC 1.1.1.282
   Quinate + NADP <-> 5-Dehydroquinate + NADPH + H+  (cytosol)
   Genes: rob:CK5_17110 or rob:CK5_17130

5. L-Quinate:Nad+ 3-Oxidoreductase, EC 1.1.1.24, 1.1.1.282
   Quinate + NAD <-> 5-Dehydroquinate + NADH + H+  (cytosol)
   Genes: rob:CK5_17110 or rob:CK5_17130

6. L-Arogenate hydro-lyase (decarboxylating), EC 4.2.1.51, 4.2.1.91
   Pretyrosine + H+ -> H2O + CO2 + L-Phenylalanine  (cytosol)
   Genes: rix:RO1_09900 or pru:PRU_0284 or sers:SERRSCBI_21325 or ali:AZOLI_p10086 or vcc:FAZ90_06410 or fva:FV113G1_16900 or alq:C7Y71_000395

7. Dahpsyn-Rxn.N, EC 2.5.1.54, 4.1.2.15
   H2O + Phosphoenolpyruvate + D-Erythrose4-phosphate -> Phosphate + DAHP  (cytosol)
   Genes: rob:CK5_07000

8. 3-Dehydroquinate-Synthase-Rxn.D, EC 4.2.3.4
   DAHP -> Phosphate + 5-Dehydroquinate  (cytosol)
   Genes: bpb:bpr_I1476

9. L-arogenate:2-oxoglutarate aminotransferase, EC 2.6.1.57, 2.6.1.78
   Oxaloacetate + Pretyrosine <-> L-Aspartate + Prephenate  (cytosol)
   Genes: mdv:C5Q96_00430

10. Prephenate Dehydratase, EC 4.2.1.51, 4.2.1.91
   Prephenate + H+ -> H2O + CO2 + Phenylpyruvate  (cytosol)
   Genes: rix:RO1_09900 or pru:PRU_0284 or sers:SERRSCBI_21325 or ali:AZOLI_p10086 or vcc:FAZ90_06410 or fva:FV113G1_16900 or alq:C7Y71_000395

11. Prephenate Dehydrogenase, EC 1.3.1.12
   NAD + Prephenate -> NADH + CO2 + p-hydroxyphenylpyruvate  (cytosol)
   Genes: rgn:RGna_05420

12. ATP:shikimate 3-phosphotransferase, EC 2.7.1.71
   ATP + Shikimate <-> ADP + H+ + 3-phosphoshikimate  (cytosol)
   Genes: rob:CK5_16930 or rix:RO1_36810

13. 3-Phosphoshikimate 1-Carboxyvinyltransferase, EC 2.5.1.19
   3-phosphoshikimate + Phosphoenolpyruvate -> 5-O--1-Carboxyvinyl-3-phosphoshikimate + Phosphate  (cytosol)
   Genes: rum:CK1_11630

14. Chorismate Synthase, EC 4.2.3.5
   5-O--1-Carboxyvinyl-3-phosphoshikimate -> Chorismate + Phosphate  (cytosol)
   Genes: rho:RHOM_06190

15. Chorismate Mutase, EC 5.4.99.5
   Chorismate -> Prephenate  (cytosol)
   Genes: rix:RO1_09900 or blab:EYS05_08575

16. ANS, EC 4.1.3.27
   L-Glutamine + Chorismate -> Anthranilate + Pyruvate + L-Glutamate + H+  (cytosol)
   Genes: blab:EYS05_02170 or rum:CK1_19110 or blab:EYS05_02165

17. ANPRT, EC 2.4.2.18
   Anthranilate + PRPP -> PPi + H+ + N-5-phosphoribosyl-anthranilate  (cytosol)
   Genes: daa:AKL17_1428 or blab:EYS05_02160

18. Pra Isomerase, EC 5.3.1.24
   N-5-phosphoribosyl-anthranilate <-> 1-(2-carboxyphenylamino)-1-deoxyribulose 5-phosphate  (cytosol)
   Genes: ere:EUBREC_0263

19. 1-(2-Carboxyphenylamino)-1-deoxy-D-ribulose-5-phosphate, EC 4.1.1.48
   H+ + 1-(2-carboxyphenylamino)-1-deoxyribulose 5-phosphate -> H2O + CO2 + Indoleglycerol phosphate  (cytosol)
   Genes: rto:RTO_07730

20. (1S,2R)-1-C-(Indol-3-Yl)Glycerol 3-Phosphate D-Glyceraldehyde-3-Phosphate-Lyase, EC 4.1.2.8, 4.2.1.20
   Indoleglycerol phosphate <-> indol + Glyceraldehyde3-phosphate  (cytosol)
   Genes: bprs:CK3_08580 or rum:CK1_37610

21. L-Serine hydro-lyase (adding indoleglycerol-phosphate), EC 4.2.1.122, 4.2.1.20
   L-Serine + indol -> L-Tryptophan + H2O  (cytosol)
   Genes: bprs:CK3_08580 or rum:CK1_37610

22. Chorismate Pyruvate-Lyase (Amino-Accepting; Anthranilate-Forming), EC 4.1.3.27
   NH3 + Chorismate -> H2O + Pyruvate + H+ + Anthranilate  (cytosol)
   Genes: blab:EYS05_02170 or rum:CK1_19110 or blab:EYS05_02165

Genes: rum:CK1_11630, rob:CK5_17110, rob:CK5_17130, rho:RHOM_06190, rix:RO1_09900, pru:PRU_0284, sers:SERRSCBI_21325, ali:AZOLI_p10086, vcc:FAZ90_06410, fva:FV113G1_16900, alq:C7Y71_000395, blab:EYS05_08575, bpb:bpr_I1476, blab:EYS05_02170, rum:CK1_19110, blab:EYS05_02165, ere:EUBREC_0263, rob:CK5_07000, bprs:CK3_08580, rum:CK1_37610, mdv:C5Q96_00430, rgn:RGna_05420, rob:CK5_16930, rix:RO1_36810, daa:AKL17_1428, blab:EYS05_02160, rto:RTO_07730, rob:CK5_17060